Trehalose biosynthesis in Rhodopila globiformis

Class: Glycan biosynthesis. Proteins placed by automatic annotation (unreviewed entries).

Member: alpha,alpha-trehalose-phosphate synthase (UDP-forming) (EC 2.4.1.15). Genes: CCS01_29530 (A0A2S6MWB5)
  D-glucose 6-phosphate + UDP-alpha-D-glucose = alpha,alpha-trehalose 6-phosphate + UDP + H(+) [RHEA:18889]
Member: trehalose-phosphatase (EC 3.1.3.12). Genes: CCS01_09655 (A0A2S6NJ83)
  alpha,alpha-trehalose 6-phosphate + H2O = alpha,alpha-trehalose + phosphate [RHEA:23420]
Other members. Genes: CCS01_19775 (A0A2S6N6A3)
